Cell cycle - Gymnogyps californianus (California condor)
KEGG pathway gcl04110
Organism: Gymnogyps californianus (California condor) (Eukaryotes > Animals > Birds > Accipitriformes)
Projected from a reference pathway through KEGG orthologs, so not all of it need apply to this organism.
Class: Cellular Processes > Cell growth and death

Mitotic cell cycle progression is accomplished through a reproducible sequence of events, DNA replication (S phase) and mitosis (M phase) separated temporally by gaps known as G1 and G2 phases. Cyclin-dependent kinases (CDKs) are key regulatory enzymes, each consisting of a catalytic CDK subunit and an activating cyclin subunit. CDKs regulate the cell's progression through the phases of the cell cycle by modulating the activity of key substrates. Downstream targets of CDKs include transcription factor E2F and its regulator Rb. Precise activation and inactivation of CDKs at specific points in the cell cycle are required for orderly cell division. Cyclin-CDK inhibitors (CKIs), such as p16Ink4a, p15Ink4b, p27Kip1, and p21Cip1, are involved in the negative regulation of CDK activities, thus providing a pathway through which the cell cycle is negatively regulated. Eukaryotic cells respond to DNA damage by activating signaling pathways that promote cell cycle arrest and DNA repair. In response to DNA damage, the checkpoint kinase ATM phosphorylates and activates Chk2, which in turn directly phosphorylates and activates p53 tumor suppressor protein. p53 and its transcriptional targets play an important role in both G1 and G2 checkpoints. ATR-Chk1-mediated protein degradation of Cdc25A protein phosphatase is also a mechanism conferring intra-S-phase checkpoint activation.

## Interactions and regulation (reference wiring, genes placed by orthology)
- GSK3B inhibits CCND1/CCND2/CCND3 by phosphorylation.
- The complex of RBL1 + E2F5/E2F4 + TFDP1/TFDP2 represses expression of MYC.
- MYC inhibits ZBTB17.
- ZBTB17 induces expression of 127027235 [CDKN2B]/127027236 [CDKN2B].
- 127027235 [CDKN2B]/127027236 [CDKN2B] inhibits the complex of CDK6 + CCND1/CCND2/CCND3.
- The complex of CDK6 + CCND1/CCND2/CCND3 inhibits RBL1/RBL2 and RB1 by phosphorylation.
- RBL1/RBL2 dissociates from the complex of TFDP1/TFDP2 + E2F5/E2F4.
- RB1 dissociates from the complex of TFDP1/TFDP2 + E2F1/E2F3/127025135 [transcription factor E2F2].
- The complex of TFDP1/TFDP2 + E2F1/E2F3/127025135 [transcription factor E2F2] induces expression of CCNE2/CCNE1.
- The complex of SMAD4 + SMAD2/SMAD3 induces expression of 127027235 [CDKN2B]/127027236 [CDKN2B] and CDKN1A/127028134 [CDKN1A].
- The complex of SMAD4 + SMAD2/SMAD3 represses expression of MYC.
- CDKN1A/127028134 [CDKN1A] inhibits the complex of CDK6 + CCND1/CCND2/CCND3, CCNE2/CCNE1 and CCNA2/CCNA1.
- CCNE2/CCNE1 inhibits CDKN1B/CDKN1C and RB1 by phosphorylation.
- CDKN1B/CDKN1C binds the complex of CDK6 + CCND1/CCND2/CCND3.
- CDKN1B/CDKN1C inhibits CCNA2/CCNA1.
- CCNA2/CCNA1 inhibits RB1, E2F1/E2F3/127025135 [transcription factor E2F2] and FZR1 by phosphorylation.
- TGFB1/TGFB2/TGFB3 indirectly activates SMAD2/SMAD3.
- The complex of SKP1/CUL1/RBX1 + SKP2 inhibits CDKN1B/CDKN1C and CDKN1A/127028134 [CDKN1A] by ubiquitination.
- MDM2 inhibits RB1.
- ATM/ATR activates CHEK1/CHEK2 by phosphorylation.
- CHEK1/CHEK2 inhibits CDC25A and CDC25B by phosphorylation.
- CDC25A activates CDK6 and CDK1 by dephosphorylation.
- CDC25B activates CDK1 by dephosphorylation.
- TTK activates MAD1L1 by phosphorylation.
- MAD1L1 activates MAD2L1/MAD2L2.
- CDKN2C inhibits the complex of CDK6 + CCND1/CCND2/CCND3.
- GADD45A/GADD45G activates PCNA.
- GADD45A/GADD45G inhibits CCNB2/CCNB3.
- PCNA inhibits the complex of CDK6 + CCND1/CCND2/CCND3.
- SFN inhibits CCNB2/CCNB3.
- BUB1 binds BUB3.
- YWHAZ group (YWHAZ, YWHAQ, YWHAB, YWHAE, YWHAH, YWHAG) binds CDC25B.
- The complex of BUB1B + MAD2L1/MAD2L2 + BUB3 inhibits ANAPC1 group (ANAPC1, ANAPC2, CDC27, ANAPC4, ANAPC5, CDC16, ANAPC7, CDC23, ANAPC10, ANAPC11, CDC26, ANAPC13, ANAPC16).
- The complex of CDC20 + ANAPC1 group inhibits PTTG1 by ubiquitination.
- The complex of CDC20 + ANAPC1 group indirectly activates the complex of FZR1 + ANAPC1 group.
- The complex of FZR1 + ANAPC1 group inhibits PLK1 by ubiquitination.
- PLK1 activates CDC25B by phosphorylation.
- CCNH activates CDK1 by phosphorylation.
- The complex of CDK1 + CCNA2/CCNA1 phosphorylates RB1.
- The complex of CDK1 + CCNB2/CCNB3 activates PLK1 by phosphorylation.
- The complex of SKP1/CUL1/RBX1 + SKP2 inhibits CCNE2/CCNE1 by ubiquitination.
- ABL1 binds RB1.
- HDAC2/HDAC1 binds RB1.
- WEE1/127025380 [WEE1] inhibits CDK1 by phosphorylation.
- CDKN1A/127028134 [CDKN1A] indirectly inhibits FBXO5.
- The complex of FBXO5 + ANAPC1 group inhibits FZR1.
- CDC14A/CDC14B/127027993 [CDC14] activates the complex of FZR1 + ANAPC1 group by dephosphorylation.

## Genes
- CCND1 (127017416): G1/S-specific cyclin-D1 [K04503]
- CCND2 (127016274): G1/S-specific cyclin-D2 [K10151]
- CCND3 (127026163): G1/S-specific cyclin-D3 isoform X1 [K10152]
- CDK6 (127013183): cyclin-dependent kinase 6 [K02091; EC 2.7.11.22]
- RB1 (127013874): retinoblastoma-associated protein [K06618]
- RBL1 (127023224): LOW QUALITY PROTEIN: retinoblastoma-like protein 1 [K04681]
- RBL2 (127020946): retinoblastoma-like protein 2 [K16332]
- ABL1 (127023599): tyrosine-protein kinase ABL1 isoform X1 [K06619; EC 2.7.10.2]
- HDAC2 (127014687): histone deacetylase 2 [K06067; EC 3.5.1.98]
- HDAC1 (127025058): histone deacetylase 1 [K06067; EC 3.5.1.98]
- E2F1 (127023475): transcription factor E2F1 [K17454]
- 127025135: LOW QUALITY PROTEIN: transcription factor E2F2-like [K09389]
- E2F3 (127013010): transcription factor E2F3 [K06620]
- E2F5 (127012534): transcription factor E2F5 isoform X1 [K04682]
- E2F4 (127021309): transcription factor E2F4 [K04682]
- TFDP1 (127022150): transcription factor Dp-1 isoform X1 [K04683]
- TFDP2 (127019937): transcription factor Dp-2 isoform X1 [K09392]
- GSK3B (127025086): glycogen synthase kinase-3 beta isoform X1 [K03083; EC 2.7.11.26]
- TGFB1 (127028058): transforming growth factor beta-1 proprotein [K13375]
- TGFB2 (127014818): transforming growth factor beta-2 proprotein isoform X1 [K13376]
- TGFB3 (127017011): LOW QUALITY PROTEIN: transforming growth factor beta-3 proprotein [K13377]
- SMAD2 (127027686): mothers against decapentaplegic homolog 2 isoform X1 [K04500]
- SMAD3 (127020450): mothers against decapentaplegic homolog 3 isoform X1 [K23605]
- SMAD4 (127027857): mothers against decapentaplegic homolog 4 isoform X1 [K04501]
- MYC (127013024): myc proto-oncogene protein [K04377]
- ZBTB17 (127024794): zinc finger and BTB domain-containing protein 17 [K10500]
- 127027235: cyclin-dependent kinase 4 inhibitor B-like [K04685]
- 127027236: cyclin-dependent kinase 4 inhibitor B-like [K04685]
- CDKN2C (127019082): cyclin-dependent kinase 4 inhibitor C [K06622]
- CDKN1B (127027566): cyclin-dependent kinase inhibitor 1B [K06624]
- CDKN1C (127016724): cyclin-dependent kinase inhibitor 1C [K09993]
- CDKN1A (127026199): cyclin-dependent kinase inhibitor 1 isoform X1 [K06625]
- 127028134: LOW QUALITY PROTEIN: cyclin-dependent kinase inhibitor 1-like [K06625]
- CCNE2 (127013875): G1/S-specific cyclin-E2 isoform X1 [K06626]
- CCNE1 (127021042): G1/S-specific cyclin-E1 [K06626]
- SKP1 (127021889): S-phase kinase-associated protein 1 [K03094]
- CUL1 (127012844): cullin-1 isoform X1 [K03347]
- RBX1 (127022521): E3 ubiquitin-protein ligase RBX1 [K03868; EC 2.3.2.32]
- SKP2 (127027325): S-phase kinase-associated protein 2 [K03875]
- CCNA2 (127015596): cyclin-A2 [K06627]
- CCNA1 (127021940): cyclin-A1 [K06627]
- CDT1 (127021313): DNA replication factor Cdt1 [K10727]
- ORC1 (127019035): origin recognition complex subunit 1 [K02603]
- ORC2 (127018740): origin recognition complex subunit 2 isoform X1 [K02604]
- ORC3 (127014349): origin recognition complex subunit 3 isoform X1 [K02605]
- ORC4 (127018648): origin recognition complex subunit 4 isoform X1 [K02606]
- ORC5 (127022543): origin recognition complex subunit 5 [K02607]
- ORC6 (127021099): origin recognition complex subunit 6 isoform X1 [K02608]
- MCM2 (127021682): DNA replication licensing factor MCM2 [K02540; EC 5.6.2.3]
- MCM3 (127014425): DNA replication licensing factor MCM3 isoform X1 [K02541; EC 5.6.2.3]
- MCM4 (127013876): DNA replication licensing factor MCM4 [K02212; EC 5.6.2.3]
- MCM5 (127020635): DNA replication licensing factor MCM5 [K02209; EC 5.6.2.3]
- MCM6 (127018459): DNA replication licensing factor MCM6 [K02542; EC 5.6.2.3]
- CDC45 (127022843): cell division control protein 45 homolog [K06628]
- TICRR (127020797): LOW QUALITY PROTEIN: treslin [K26117]
- MTBP (127013097): mdm2-binding protein [K26116]
- CDC7 (127019085): cell division cycle 7-related protein kinase isoform X1 [K02214; EC 2.7.11.1]
- DBF4 (127012962): protein DBF4 homolog A isoform X1 [K06629]
- DBF4B (127026503): protein DBF4 homolog B [K06629]
- CDK1 (127017727): cyclin-dependent kinase 1 [K02087; EC 2.7.11.22, 2.7.11.23]
- CCNB2 (127020482): G2/mitotic-specific cyclin-B2 [K21770]
- CCNB3 (127019674): G2/mitotic-specific cyclin-B3 isoform X1 [K21771]
- CDC25B (127028859): M-phase inducer phosphatase 2 [K05866; EC 3.1.3.48]
- YWHAZ (127012559): 14-3-3 protein zeta/delta [K16197]
- YWHAQ (127014470): 14-3-3 protein theta [K16197]
- YWHAB (127023253): 14-3-3 protein beta/alpha [K16197]
- YWHAE (127024343): 14-3-3 protein epsilon isoform X1 [K06630]
- YWHAH (127022740): 14-3-3 protein eta isoform X1 [K16198]
- YWHAG (127024383): 14-3-3 protein gamma isoform X1 [K16198]
- PLK1 (127022295): serine/threonine-protein kinase PLK1 [K06631; EC 2.7.11.21]
- WEE1 (127016383): wee1-like protein kinase [K06632; EC 2.7.11.1]
- 127025380: wee1-like protein kinase 2 isoform X1 [K06632; EC 2.7.11.1]
- CCNH (127027411): cyclin-H isoform X1 [K06634]
- ANAPC1 (127014289): anaphase-promoting complex subunit 1 isoform X1 [K03348]
- ANAPC2 (127023641): LOW QUALITY PROTEIN: anaphase-promoting complex subunit 2 [K03349]
- CDC27 (127026478): cell division cycle protein 27 homolog isoform X1 [K03350]
- ANAPC4 (127015484): anaphase-promoting complex subunit 4 isoform X1 [K03351]
- ANAPC5 (127022838): anaphase-promoting complex subunit 5 isoform X1 [K03352]
- CDC16 (127026276): cell division cycle protein 16 homolog isoform X1 [K03353]
- ANAPC7 (127022741): anaphase-promoting complex subunit 7 isoform X1 [K03354]
- CDC23 (127022037): cell division cycle protein 23 homolog [K03355]
- ANAPC10 (127015788): anaphase-promoting complex subunit 10 isoform X1 [K03357]
- ANAPC11 (127024115): anaphase-promoting complex subunit 11 [K03358]
- CDC26 (127023699): anaphase-promoting complex subunit CDC26 [K03359]
- ANAPC13 (127019904): anaphase-promoting complex subunit 13 [K12456]
- ANAPC16 (127017703): anaphase-promoting complex subunit 16 isoform X1 [K25229]
- CDC20 (127018979): cell division cycle protein 20 homolog [K03363]
- PTTG1 (127022031): securin isoform X1 [K06635]
- SMC1B (127025948): structural maintenance of chromosomes protein 1B [K06636]
- SMC3 (127017608): structural maintenance of chromosomes protein 3 [K06669]
- RAD21 (127013066): double-strand-break repair protein rad21 homolog [K06670]
- STAG2 (127019487): cohesin subunit SA-2 isoform X1 [K06671]
- STAG1 (127020378): cohesin subunit SA-1 [K06671]
- 127022606: cohesin subunit SA-2-like [K06671]
- ATRX (127019541): transcriptional regulator ATRX isoform X1 [K10779]
- DDX11 (127014450): ATP-dependent DNA helicase DDX11 isoform X1 [K11273; EC 5.6.2.7]
- NIPBL (127027842): nipped-B-like protein isoform X1 [K06672]
- 127028947: nipped-B-like protein [K06672]
- MAU2 (127025425): MAU2 chromatid cohesion factor homolog [K11266]
- HDAC8 (127019628): histone deacetylase 8 isoform X1 [K11405; EC 3.5.1.98]
- ESCO1 (127013373): N-acetyltransferase ESCO1 isoform X1 [K11268; EC 2.3.1.-]
- ESCO2 (127015296): N-acetyltransferase ESCO2 isoform X1 [K11268; EC 2.3.1.-]
- PDS5A (127016282): sister chromatid cohesion protein PDS5 homolog A [K11267]
- PDS5B (127029371): sister chromatid cohesion protein PDS5 homolog B isoform X1 [K11267]
- WAPL (127018103): wings apart-like protein homolog [K25163]
- SGO1 (127013348): shugoshin 1 [K11580]
- PPP2CB (127015565): serine/threonine-protein phosphatase 2A catalytic subunit beta isoform [K04382; EC 3.1.3.16]
- PPP2CA (127021867): serine/threonine-protein phosphatase 2A catalytic subunit alpha isoform [K04382; EC 3.1.3.16]
- PPP2R5A (127013970): serine/threonine-protein phosphatase 2A 56 kDa regulatory subunit alpha isoform [K11584]
- PPP2R5D (127014093): serine/threonine-protein phosphatase 2A 56 kDa regulatory subunit delta isoform isoform X1 [K11584]
- PPP2R5C (127016917): serine/threonine-protein phosphatase 2A 56 kDa regulatory subunit gamma isoform isoform X1 [K11584]
- PPP2R5E (127017434): serine/threonine-protein phosphatase 2A 56 kDa regulatory subunit epsilon isoform isoform X1 [K11584]
- NDC80 (127013337): kinetochore protein NDC80 homolog [K11547]
- KNL1 (127016447): LOW QUALITY PROTEIN: kinetochore scaffold 1 [K11542]
- TTK (127015204): dual specificity protein kinase TTK [K08866; EC 2.7.12.1]
- MAD1L1 (127022381): mitotic spindle assembly checkpoint protein MAD1 isoform X1 [K06679]
- MAD2L1 (127016298): mitotic spindle assembly checkpoint protein MAD2A [K02537]
- MAD2L2 (127024653): mitotic spindle assembly checkpoint protein MAD2B [K13728]
- BUB1B (127016388): mitotic checkpoint serine/threonine-protein kinase BUB1 beta isoform X1 [K06637; EC 2.7.11.1]
- BUB3 (127018056): mitotic checkpoint protein BUB3 isoform X1 [K02180]
- BUB1 (127014010): mitotic checkpoint serine/threonine-protein kinase BUB1 [K02178; EC 2.7.11.1]
- TRIP13 (127013730): pachytene checkpoint protein 2 homolog [K22399]
- MAD2L1BP (127014847): MAD2L1-binding protein [K26093]
- FZR1 (127025490): fizzy-related protein homolog isoform X1 [K03364]
- FBXO5 (127014722): F-box only protein 5 [K10292]
- CDC14A (127018877): LOW QUALITY PROTEIN: dual specificity protein phosphatase CDC14A [K06639; EC 3.1.3.16, 3.1.3.48]
- CDC14B (127027844): LOW QUALITY PROTEIN: dual specificity protein phosphatase CDC14B [K06639; EC 3.1.3.16, 3.1.3.48]
- 127027993: LOW QUALITY PROTEIN: dual specificity protein phosphatase CDC14C-like [K06639; EC 3.1.3.16, 3.1.3.48]
- CREBBP (127022661): CREB-binding protein isoform X1 [K04498; EC 2.3.1.48]
- EP300 (127029638): histone acetyltransferase p300 isoform X1 [K04498; EC 2.3.1.48]
- PRKDC (127012553): DNA-dependent protein kinase catalytic subunit [K06642; EC 2.7.11.1]
- ATR (127020109): serine/threonine-protein kinase ATR [K06640; EC 2.7.11.1]
- ATM (127029791): serine-protein kinase ATM [K04728; EC 2.7.11.1]
- MDM2 (127023957): E3 ubiquitin-protein ligase Mdm2 isoform X1 [K06643; EC 2.3.2.27]
- GADD45A (127019180): growth arrest and DNA damage-inducible protein GADD45 alpha [K04402]
- GADD45G (127027416): growth arrest and DNA damage-inducible protein GADD45 gamma isoform X1 [K04402]
- PCNA (127025323): proliferating cell nuclear antigen [K04802]
- SFN (127025093): 14-3-3 protein sigma [K06644]
- CHEK1 (127025784): serine/threonine-protein kinase Chk1 isoform X1 [K02216; EC 2.7.11.1]
- CHEK2 (127022946): serine/threonine-protein kinase Chk2 isoform X1 [K06641; EC 2.7.11.1]
- CDC25A (127013312): LOW QUALITY PROTEIN: M-phase inducer phosphatase 1 [K06645; EC 3.1.3.48]

## Related pathways
- DNA replication; MAPK signaling pathway; Ubiquitin mediated proteolysis; Apoptosis
